Clusters of the STRING functional association network
Organism: Bacillus inaquosorum

Amino acid permease, and YdhG-like domain: AMA51285.1, AMA51977.1, AMA53140.1, AMA53712.1, AMA53843.1, AMA53907.1
Amino acid permease, and Amino acid permease, conserved site: AMA50956.1, AMA51348.1, AMA54653.1, AMA53571.1, AMA53951.1
Mixed, incl. Methionine catabolic process, and Ribonuclease III domain: cysK, AN935_00475, cysS, mrnC, rlmB, rae1
Mixed, incl. Sodium ion transport, and Response to starvation: AMA50878.1, AMA51015.1, AMA51036.1, AMA51037.1, AMA51375.1, AMA51566.1, AMA51664.1, AMA52425.1, AMA52497.1, AMA52635.1, AMA52636.1, AMA52660.1, AMA52661.1, AN935_13615, AMA53396.1, AMA53852.1
Mixed, incl. Alanine transport, and Bile acid:sodium symporter: AMA52497.1, AMA52635.1, AMA52636.1, AMA52660.1, AMA52661.1, AN935_13615
Mixed, incl. Na+/H+ antiporter family, and Regulation of pH: AMA50878.1, AMA51015.1, AMA51566.1, AMA51664.1, AMA52425.1, AMA53852.1
Mixed, incl. Aminopeptidase activity, and Oligopeptidase F: AMA51713.1, AMA51714.1, AMA51715.1, AMA51883.1, AMA51884.1, AMA52077.1, AMA52078.1, AMA52136.1, AMA52137.1, AMA52138.1, AMA52156.1, AMA54691.1, AMA52157.1, AMA52158.1, AMA52490.1, AMA52861.1, AMA52862.1, AMA53802.1, AMA53803.1, AMA53804.1
Mixed, incl. Aminopeptidase activity, and Oligopeptidase F: AMA51883.1, AMA51884.1, AMA52077.1, AMA52078.1, AMA52136.1, AMA52137.1, AMA52138.1, AMA52861.1, AMA52862.1, AMA53802.1, AMA53803.1, AMA53804.1
Mixed, incl. Oligopeptidase F, and Dipeptidase activity: AMA52077.1, AMA52078.1, AMA53802.1, AMA53803.1, AMA53804.1
Mixed, incl. Inositol monophosphatase family, and FeS cluster biogenesis: AMA52156.1, AMA54691.1, AMA52157.1, AMA52158.1, AMA52490.1
Mixed, incl. Uncharacterised 5xTM membrane BCR, YitT family COG1284, and CBS domain: AMA51169.1, AMA51180.1, AMA51225.1, AMA51238.1, AMA54649.1, AMA51331.1, AMA51486.1, AMA51653.1, AMA51655.1, AMA54675.1, AMA51784.1, AMA51785.1, AMA51786.1, AMA51787.1, AMA51789.1, AMA51790.1, AMA51799.1, AMA51800.1, AMA51838.1, mgtE, AMA52519.1, AMA52530.1, AMA52562.1, AMA52567.1, AMA52568.1, AMA52569.1, AMA53036.1, AMA53410.1, AMA53551.1, AMA53553.1, AMA53688.1, AMA53689.1, AMA53691.1, AMA53726.1, AMA54023.1, AMA54211.1, AMA54237.1, AMA54391.1, AN935_19755, AMA54407.1, AMA54547.1
Mixed, incl. CBS domain, and Nucleoside transport: AMA54649.1, AMA51331.1, AMA51486.1, AMA51653.1, AMA51655.1, AMA51784.1, AMA51785.1, AMA51786.1, AMA51787.1, AMA51789.1, AMA51790.1, AMA51838.1, mgtE, AMA52519.1, AMA52530.1, AMA53410.1, AMA53551.1, AMA53553.1, AMA53688.1, AMA53689.1, AMA53691.1, AMA53726.1, AN935_19755, AMA54407.1, AMA54547.1
Mixed, incl. Nucleoside transport, and Uncharacterised MFS-type transporter YbfB: AMA54649.1, AMA51331.1, AMA51486.1, AMA51784.1, AMA51786.1, AMA51787.1, AMA51789.1, AMA51790.1, AMA51838.1, AMA53551.1, AMA53553.1, AMA53726.1, AN935_19755, AMA54407.1
Nucleoside transport, and Azaguanine-like transporters: AMA51331.1, AMA51784.1, AMA53726.1, AN935_19755, AMA54407.1
Uncharacterised MFS-type transporter YbfB, and MFS_1 like family: AMA54649.1, AMA51486.1, AMA51838.1, AMA53551.1, AMA53553.1
Mixed, incl. CNNM, transmembrane domain, and MgtE, N-terminal domain superfamily: AMA51653.1, AMA51655.1, AMA51785.1, mgtE, AMA52519.1, AMA52530.1, AMA53410.1, AMA53688.1, AMA53689.1, AMA53691.1, AMA54547.1
Mixed, incl. AI-2E family transporter, and Zinc-binding dehydrogenase: AMA51785.1, AMA52519.1, AMA52530.1, AMA53410.1, AMA53691.1
Mixed, incl. Uncharacterised 5xTM membrane BCR, YitT family COG1284, and Rhomboid family: AMA51169.1, AMA51180.1, AMA51225.1, AMA51238.1, AMA54675.1, AMA51799.1, AMA51800.1, AMA52562.1, AMA52567.1, AMA52568.1, AMA52569.1, AMA53036.1, AMA54023.1, AMA54211.1, AMA54237.1, AMA54391.1
Uncharacterised 5xTM membrane BCR, YitT family COG1284: AMA51225.1, AMA51238.1, AMA54675.1, AMA54237.1, AMA54391.1
Mixed, incl. Rhomboid family, and Acyl-CoA dehydrogenase/oxidase, N-terminal: AMA51169.1, AMA51180.1, AMA52562.1, AMA52567.1, AMA53036.1
Mixed, incl. Glycine betaine transport, and DNA-binding protein, MJ1563 type: AMA54641.1, AMA51010.1, AMA51011.1, AMA51012.1, AMA51013.1, AMA51102.1, AMA51103.1, AMA51105.1, AMA51106.1, AMA51199.1, AMA51288.1, AMA51379.1, AMA51380.1, AMA52079.1, AMA52080.1, AMA52744.1, AMA53486.1, AMA53487.1, AMA53525.1, AMA54757.1, AMA53613.1, AMA53614.1, AMA53635.1, AMA53636.1, AMA53637.1, AMA53639.1, AMA53640.1, AMA53641.1, AMA53642.1, AMA53643.1, AMA53809.1, AMA54766.1, AMA53882.1, AMA53883.1, AMA53884.1, AMA53885.1, AMA53886.1, AMA53887.1, AMA53888.1, AMA53889.1, AMA53890.1, AMA53891.1, AMA54606.1
Glycine betaine transport, and DNA-binding protein, MJ1563 type: AMA54641.1, AMA51010.1, AMA51011.1, AMA51012.1, AMA51013.1, AMA53525.1, AMA54757.1, AMA53613.1, AMA53614.1, AMA53882.1, AMA53883.1, AMA53884.1, AMA53885.1, AMA53886.1, AMA53887.1, AMA53888.1, AMA53889.1, AMA53890.1, AMA53891.1, AMA54606.1
Glycine betaine transport, and DNA-binding protein, MJ1563 type: AMA53525.1, AMA54757.1, AMA53613.1, AMA53614.1, AMA53882.1, AMA53883.1, AMA53884.1, AMA53885.1, AMA53886.1, AMA53887.1, AMA53888.1, AMA53889.1, AMA53890.1, AMA53891.1, AMA54606.1
Glycine betaine transport, and MetI-like superfamily: AMA53882.1, AMA53883.1, AMA53884.1, AMA53885.1, AMA53887.1, AMA53888.1, AMA53889.1, AMA53890.1
Aromatic amino acid family metabolic process, and Histidine biosynthesis: AMA50799.1, AMA50800.1, AMA50801.1, AMA50802.1, folB, AMA50804.1, AMA50805.1, dusB, aroK, aroA, AMA52776.1, hisC, trpA, trpB, trpF, trpC, trpD, trpE, aroH, aroB, aroC, mtrA, aroD, ribBA, aroQ, AMA53042.1, aroE, pheA, thrR, AMA53331.1, AMA53485.1, AMA53498.1, AN935_17535, hisI, hisF, hisA, hisH, hisB, hisD, hisG, hisZ, AMA53994.1, ppaX, AMA53996.1, lgt
Quaternary ammonium group transmembrane transporter activity, and ABC-type glycine betaine transport system, substrate-binding domain: AMA54641.1, AMA51010.1, AMA51011.1, AMA51012.1, AMA51013.1
Aromatic amino acid family metabolic process, and Tetrahydrofolate biosynthetic process: AMA50799.1, AMA50800.1, AMA50801.1, AMA50802.1, folB, AMA50804.1, AMA50805.1, dusB, aroK, aroA, AMA52776.1, hisC, trpA, trpB, trpF, trpC, trpD, trpE, aroH, aroB, aroC, mtrA, aroD, ribBA, aroQ, AMA53042.1, aroE, pheA, thrR, AMA53331.1, AMA53498.1
Mixed, incl. Nitronate monooxygenase activity, and DNA-binding HTH domain, TetR-type: AMA51102.1, AMA51103.1, AMA51105.1, AMA51106.1, AMA51199.1, AMA51288.1, AMA51379.1, AMA51380.1, AMA52079.1, AMA52080.1, AMA53635.1, AMA53636.1, AMA53637.1, AMA53639.1, AMA53640.1, AMA53641.1, AMA53642.1, AMA53643.1
Mixed, incl. Nitronate monooxygenase activity, and Ion channel: AMA51102.1, AMA51103.1, AMA51105.1, AMA51199.1, AMA53635.1, AMA53636.1, AMA53637.1, AMA53639.1, AMA53640.1, AMA53641.1, AMA53642.1, AMA53643.1
Mixed, incl. Ion channel, and CNNM, transmembrane domain: AMA53639.1, AMA53640.1, AMA53641.1, AMA53642.1, AMA53643.1
Aromatic amino acid biosynthesis: aroK, aroA, AMA52776.1, hisC, trpA, trpB, trpF, trpC, trpD, trpE, aroH, aroB, aroC, aroD, aroQ, aroE, AMA53498.1
Nitronate monooxygenase activity, and Drug resistance transporter EmrB-like: AMA51102.1, AMA51103.1, AMA51105.1, AMA51199.1, AMA53636.1
Mixed, incl. dGTPase activity, and Protein export membrane protein: AMA51106.1, AMA51288.1, AMA51379.1, AMA51380.1, AMA52080.1
Tryptophan biosynthesis: trpA, trpB, trpF, trpC, trpD, trpE
Mixed, incl. NlpA lipoprotein, and Methionine transport: AMA51606.1, AMA52400.1, AMA52401.1, AMA52402.1, AMA52403.1, AMA52404.1, AMA53779.1, AMA53780.1, AMA53781.1, AMA53782.1, metN, AMA53784.1, AMA54764.1, AMA53786.1, AMA53788.1, AMA53791.1
NlpA lipoprotein, and Methionine transport: AMA51606.1, AMA53779.1, AMA53780.1, AMA53781.1, AMA53782.1, metN
Mixed, incl. OsmC/Ohr family, and Poly-gamma-glutamate hydrolase: AMA52400.1, AMA52401.1, AMA52402.1, AMA52403.1, AMA52404.1, AMA53784.1
Mixed, incl. IDEAL domain, and Hydrolase activity, acting on acid carbon-carbon bonds: AMA51765.1, AMA52668.1, AMA52669.1, AMA52670.1, AMA52773.1, AMA53702.1
Mixed, incl. Phosphate ion transport, and Alkaline phosphatase activity: AN935_01350, AMA51017.1, AMA51284.1, AMA54654.1, AMA51373.1, AMA51637.1, AMA51798.1, AMA51911.1, AMA51912.1, AMA51913.1, AMA51914.1, AMA51973.1, AMA51974.1, AMA51975.1, AMA51976.1, AMA52034.1, pstB, pstB-2, pstA, AMA53024.1, AMA53025.1, AMA53193.1, AMA53436.1, AMA53437.1, AMA54109.1, AN935_19400
Phosphate ion transport, and Alkaline phosphatase activity: AN935_01350, AMA51284.1, AMA54654.1, AMA51637.1, AMA51911.1, AMA51912.1, AMA51913.1, AMA51914.1, pstB, pstB-2, pstA, AMA53024.1, AMA53025.1, AMA53436.1, AMA53437.1, AN935_19400
